A KEGG organism pathway
Organism: Methylotenera versatilis (Prokaryotes > Bacteria > Betaproteobacteria > Methylotenera)
The steps and any description are KEGG's general ones. This genome's genes are matched to them by orthology.

Interactions and regulation (reference wiring, genes placed by orthology)
  Sulfate/Thiosulfate is linked to the complex of M301_0106 [cysA] + M301_0107 [cysW] + M301_0108 [cysU] + M301_0110 [cysP] (relation type not given).
  Orthophosphate is linked to the complex of M301_1989 [pstB] + M301_1988 [pstA] + M301_1987 [pstC] + M301_1986 [pstS] (relation type not given).
  Nitrate/Nitrite/Cyanate is linked to the complex of M301_2679 [nrtC] + M301_2680 [nrtB] + M301_2681 [nrtA] (relation type not given).
  Lipopolysaccharide is linked to the complex of M301_1246 [wzt] + M301_1245 [wzm] (relation type not given).
  Molybdate is linked to the complex of M301_1868 [modC] + M301_1867 [modB] + M301_1866 [modA] (relation type not given).
  Lipoprotein is linked to the complex of M301_0659 [lolD] + M301_0658 [lolC_E_F] (relation type not given).
  Putrescine is linked to the complex of M301_1068 [potI] + M301_1066 [potG] + M301_1065 [potF] + M301_1067 [potH] (relation type not given).
  Lipopolysaccharide is linked to the complex of M301_0231 [lptB] + M301_0274 [lptG] + M301_0275 [lptF] (relation type not given).
  Heme is linked to the complex of M301_0441 [ccmA] + M301_0442 [ccmB] + M301_0443 [ccmC] (relation type not given).
  Betaine/Choline/L-Proline is linked to the complex of M301_1287 [proV] + M301_1286 [proW] + M301_1302 [proX] (relation type not given).
  L-Valine/L-Leucine/L-Isoleucine is linked to the complex of M301_2706 [livF] + M301_2710 [livG] + M301_2708 [livM] + M301_2709 [livH] + M301_2707 [livK] (relation type not given).
  Urea is linked to the complex of M301_1362 [urtE] + M301_1361 [urtD] + M301_1360 [urtC] + M301_1359 [urtB] + M301_1358 [urtA] (relation type not given).
  Phospholipid is linked to the complex of M301_0291 [mlaF]/M301_1732 [mlaF] + M301_0292 [mlaE]/M301_1733 [mlaE] + M301_0294 [mlaC] + M301_0293 [mlaD]/M301_1731 [mlaD] + M301_0295 [mlaB] (relation type not given).

Genes
  M301_0110: sulfate ABC transporter, periplasmic sulfate-binding protein [K02048]
  M301_0115: sulfate ABC transporter, periplasmic sulfate-binding protein [K23163]
  M301_0108: sulfate ABC transporter, inner membrane subunit CysT [K02046]
  M301_0107: sulfate ABC transporter, inner membrane subunit CysW [K02047]
  M301_0106: sulfate ABC transporter, ATPase subunit [K02045; EC 7.3.2.3]
  M301_2681: nitrate transporter periplasmic component [K15576]
  M301_2680: nitrate ABC transporter, inner membrane subunit [K15577]
  M301_2679: nitrate ABC transporter, ATPase subunits C and D [K15578; EC 7.3.2.4]
  M301_1866: molybdenum ABC transporter, periplasmic molybdate-binding protein [K02020]
  M301_1867: molybdate ABC transporter, inner membrane subunit [K02018]
  M301_1868: ABC transporter related protein [K02017; EC 7.3.2.5]
  M301_1065: extracellular solute-binding protein family 1 [K11073]
  M301_1068: binding-protein-dependent transport systems inner membrane component [K11074]
  M301_1067: binding-protein-dependent transport systems inner membrane component [K11075]
  M301_1066: spermidine/putrescine ABC transporter ATPase subunit [K11076; EC 7.6.2.16]
  M301_1302: choline ABC transporter, periplasmic binding protein [K02002]
  M301_1286: binding-protein-dependent transport systems inner membrane component [K02001]
  M301_1287: glycine betaine/L-proline ABC transporter, ATPase subunit [K02000; EC 7.6.2.9]
  M301_0294: toluene tolerance family protein [K07323]
  M301_0293: Mammalian cell entry related domain protein [K02067]
  M301_1731: Mammalian cell entry related domain protein [K02067]
  M301_0292: protein of unknown function DUF140 [K02066]
  M301_1733: protein of unknown function DUF140 [K02066]
  M301_0295: conserved hypothetical protein [K07122]
  M301_0291: ABC transporter related protein [K02065]
  M301_1732: ABC transporter related protein [K02065]
  M301_1986: phosphate ABC transporter, periplasmic phosphate-binding protein [K02040]
  M301_1987: phosphate ABC transporter, inner membrane subunit PstC [K02037]
  M301_1988: phosphate ABC transporter, inner membrane subunit PstA [K02038]
  M301_1989: phosphate ABC transporter, ATPase subunit [K02036; EC 7.3.2.1]
  M301_2707: conserved hypothetical protein [K01999]
  M301_2709: inner-membrane translocator [K01997]
  M301_2708: inner-membrane translocator [K01998]
  M301_2710: ABC transporter related protein [K01995]
  M301_2706: ABC transporter related protein [K01996]
  M301_1358: urea ABC transporter, urea binding protein [K11959]
  M301_1359: urea ABC transporter, permease protein UrtB [K11960]
  M301_1360: urea ABC transporter, permease protein UrtC [K11961]
  M301_1361: urea ABC transporter, ATP-binding protein UrtD [K11962]
  M301_1362: urea ABC transporter, ATP-binding protein UrtE [K11963]
  M301_1245: ABC-2 type transporter [K09690]
  M301_1246: ABC transporter related protein [K09691; EC 7.5.2.14]
  M301_0658: lipoprotein releasing system, transmembrane protein, LolC/E family [K09808]
  M301_0659: lipoprotein releasing system, ATP-binding protein [K09810; EC 7.6.2.-]
  M301_0444: heme exporter protein CcmD [K02196]
  M301_0443: heme exporter protein CcmC [K02195]
  M301_0442: heme exporter protein CcmB [K02194]
  M301_0441: heme exporter protein CcmA [K02193; EC 7.6.2.5]
  M301_0275: permease YjgP/YjgQ family protein [K07091]
  M301_0274: permease YjgP/YjgQ family protein [K11720]
  M301_0231: ABC transporter related protein [K06861; EC 7.5.2.5]
  M301_2048: protein of unknown function DUF214 [K09811]
  M301_2047: cell division ATP-binding protein FtsE [K09812]
  M301_0663: lipid A ABC exporter, fused ATPase and inner membrane subunits MsbA [K11085; EC 7.5.2.6]
  M301_0008: ABC transporter related protein [K11004]
  M301_1578: ABC transporter related protein [K18893]
  M301_0713: type I secretion system ATPase [K12541]

The pathway described above: ABC transporters - Methylotenera versatilis
KEGG pathway meh02010
Class: Environmental Information Processing > Membrane transport

The ATP-binding cassette (ABC) transporters form one of the largest known protein families, and are widespread in bacteria, archaea, and eukaryotes. They couple ATP hydrolysis to active transport of a wide variety of substrates such as ions, sugars, lipids, sterols, peptides, proteins, and drugs. The structure of a prokaryotic ABC transporter usually consists of three components; typically two integral membrane proteins each having six transmembrane segments, two peripheral proteins that bind and hydrolyze ATP, and a periplasmic (or lipoprotein) substrate-binding protein. Many of the genes for the three components form operons as in fact observed in many bacterial and archaeal genomes. On the other hand, in a typical eukaryotic ABC transporter, the membrane spanning protein and the ATP-binding protein are fused, forming a multi-domain protein with the membrane-spanning domain (MSD) and the nucleotide-binding domain (NBD).
